Carbapenem biosynthesis - Gilvimarinus japonicus
KEGG pathway gjp00332
Organism: Gilvimarinus japonicus (Prokaryotes > Bacteria > other Gammaproteobacteria > Gilvimarinus)
Projected from a reference pathway through KEGG orthologs, so not all of it need apply to this organism.
Only part of this genome's gene assignments is listed here.
Class: Metabolism > Biosynthesis of other secondary metabolites

Reactions:
- L-Glutamate => L-Glutamyl 5-phosphate. ATP + L-Glutamate <=> ADP + L-Glutamyl 5-phosphate (R00239, EC 2.7.2.11). Catalysed by glutamate 5-kinase: proB (R50076_23040).
